# Toxoplasmosis - Delphinapterus leucas (beluga whale)
KEGG pathway dle05145
Organism: Delphinapterus leucas (beluga whale) (Eukaryotes > Animals > Mammals > Artiodactyla)
Genes are placed on KEGG's reference pathway by orthology. The organism may not use every step.
Class: Human Diseases > Infectious disease: parasitic

Toxoplasma gondii is an obligate intracellular parasite that is prevalent worldwide. The tachyzoite form acquired by oral ingestion downmodulates proinflammatory signaling pathways via various mechanisms. During early infection, nuclear translocation of NFkB is temporally blocked and p38 MAPK phosphorylation is prevented, suppressing IL-12 production. Another pathway for IL-12 induction occurs through CCR5 dependent pathway, but parasitic induction of an eicosanoid LXA4 contributes to the downregulation of IL-12. Direct activation of STAT3 by the parasite enhance anti-inflammatory function of IL-10 and TGF beta. T. gondii can cause lifelong chronic infection by establishing an anti-apoptotic environment through induction of bcl-2 or IAPs and by redirecting LDL-mediated cholesterol transport to scavenge nutrients from the host.

Interactions and regulation (reference wiring, genes placed by orthology):
- IFNG binds IFNGR1/IFNGR2.
- IFNGR1/IFNGR2 binds JAK1/JAK2.
- JAK1/JAK2 activates STAT1 by phosphorylation.
- STAT1 activates CIITA.
- STAT1 induces expression of NOS2.
- CIITA induces expression of 111178664 [MHC2] group (111178664 [MHC2], 111178666 [MHC2], 111178668 [MHC2], 111178925 [MHC2], 111178927 [MHC2], 111178928 [MHC2], 111178929 [MHC2], 111178931 [MHC2], 115801463 [MHC2], 115804208 [MHC2]).
- LY96 binds TLR4.
- TLR4 activates MYD88.
- MYD88 activates IRAK1/IRAK4.
- IRAK1/IRAK4 activates TRAF6.
- TRAF6 activates the complex of TAB1/TAB2 + MAP3K7.
- SOCS1 inhibits JAK1/JAK2 by binding.
- LAMC1 group (LAMC1, LAMB1, LAMA1, LAMA2, LAMA3, LAMA5, LAMA4, LAMB2, LAMB3, LAMB4, LAMC2, LAMC3) binds ITGA6/ITGB1.
- HSPA8 group (HSPA8, HSPA6, 111170662 [HSPA1_6_8], 111170663 [HSPA1_6_8], 111170664 [HSPA1_6_8]) binds TLR2.
- TLR2 activates MYD88.
- MAP3K7 activates MAP2K3/MAP2K6 and CHUK/IKBKB/IKBKG by phosphorylation.
- MAP3K7 indirectly activates MAPK10/MAPK9/MAPK8 and MAPK1/MAPK3 by phosphorylation.
- MAP2K3/MAP2K6 activates MAPK14 group (MAPK14, MAPK13, MAPK12, MAPK11) by phosphorylation.
- CHUK/IKBKB/IKBKG phosphorylates NFKBIA/NFKBIB.
- NFKBIA/NFKBIB dissociates from NFKB1/RELA.
- NFKB1/RELA induces expression of NOS2, IL12A/IL12B, TNF, BCL2/BCL2L1 and BIRC2 group (BIRC2, BIRC3, XIAP, BIRC7).
- BIRC2 group inhibits CASP9 and CASP3.
- CASP9 activates CASP3.
- TNF binds TNFRSF1A.
- TNFRSF1A indirectly activates CASP8.
- CASP8 activates CASP3.
- CD40LG binds CD40.
- CD40 indirectly induces expression of IL12A/IL12B.
- GNAI1 group (GNAI1, GNAI2, GNAI3, GNAO1) indirectly activates PIK3CG/PIK3R5/PIK3R6.
- PIK3CG/PIK3R5/PIK3R6 activates PDPK1 via Phosphatidylinositol-3,4,5-trisphosphate.
- PDPK1 activates AKT1/AKT3/AKT2 by phosphorylation.
- AKT1/AKT3/AKT2 inhibits BAD by phosphorylation.
- CYCS group (CYCS, 111172911 [CYC], 111174031 [CYC], 111174197 [CYC], 111174575 [CYC], 111175930 [CYC]) activates CASP9.
- PPIF activates 111174480 [CCR5].
- 111174480 [CCR5] activates GNAI1 group.
- GNAI1 group indirectly induces expression of IL12A/IL12B.
- ALOX5 is linked to Lipoxin A4 (relation type not given).
- IL10 binds IL10RA/IL10RB.
- IL10RA/IL10RB binds JAK1/TYK2.
- JAK1/TYK2 activates STAT3 by phosphorylation.
- STAT3 indirectly represses expression of IL12A/IL12B.

Genes:
- ALOX5 (111172567): arachidonate 5-lipoxygenase [K00461; EC 1.13.11.34]
- BAD (111183810): bcl2-associated agonist of cell death [K02158]
- BCL2 (111180199): apoptosis regulator Bcl-2 [K02161]
- CASP3 (111173401): caspase-3 isoform X1 [K02187; EC 3.4.22.56]
- NFKB1 (111179110): nuclear factor NF-kappa-B p105 subunit isoform X1 [K02580]
- NFKBIB (111180882): NF-kappa-B inhibitor beta [K02581]
- TNF (111170657): tumor necrosis factor [K03156]
- TNFRSF1A (111176656): tumor necrosis factor receptor superfamily member 1A [K03158]
- CD40 (111170146): tumor necrosis factor receptor superfamily member 5 isoform X1 [K03160]
- CD40LG (111164543): CD40 ligand [K03161]
- TRAF6 (111179772): TNF receptor-associated factor 6 isoform X1 [K03175; EC 2.3.2.27]
- HSPA8 (111167407): heat shock cognate 71 kDa protein [K03283]
- HSPA6 (111170417): LOW QUALITY PROTEIN: heat shock 70 kDa protein 6 [K03283]
- 111170662: heat shock 70 kDa protein 1B [K03283]
- 111170663: heat shock 70 kDa protein 1B [K03283]
- 111170664: heat shock 70 kDa protein 1-like [K03283]
- 111174480: C-C chemokine receptor type 5 [K04180]
- MAPK1 (111163022): mitogen-activated protein kinase 1 isoform X1 [K04371; EC 2.7.11.24]
- MAPK3 (111182181): mitogen-activated protein kinase 3 [K04371; EC 2.7.11.24]
- CASP8 (111171726): caspase-8 [K04398; EC 3.4.22.61]
- CASP9 (111187099): caspase-9 [K04399; EC 3.4.22.62]
- TAB1 (111186464): TGF-beta-activated kinase 1 and MAP3K7-binding protein 1 isoform X1 [K04403]
- TAB2 (111166813): TGF-beta-activated kinase 1 and MAP3K7-binding protein 2 isoform X1 [K04404]
- MAP3K7 (111163761): mitogen-activated protein kinase kinase kinase 7 isoform X1 [K04427; EC 2.7.11.25]
- MAP2K3 (111167700): dual specificity mitogen-activated protein kinase kinase 3 [K04432; EC 2.7.12.2]
- MAP2K6 (111182897): dual specificity mitogen-activated protein kinase kinase 6 isoform X1 [K04433; EC 2.7.12.2]
- MAPK10 (111168108): mitogen-activated protein kinase 10 isoform X1 [K04440; EC 2.7.11.24]
- MAPK9 (111169265): mitogen-activated protein kinase 9 isoform X1 [K04440; EC 2.7.11.24]
- MAPK8 (111169895): mitogen-activated protein kinase 8 isoform X1 [K04440; EC 2.7.11.24]
- MAPK14 (111178736): mitogen-activated protein kinase 14 isoform X1 [K04441; EC 2.7.11.24]
- MAPK13 (111178738): mitogen-activated protein kinase 13 isoform X2 [K04441; EC 2.7.11.24]
- MAPK12 (111186361): mitogen-activated protein kinase 12 isoform X1 [K04441; EC 2.7.11.24]
- MAPK11 (111186364): mitogen-activated protein kinase 11 isoform X1 [K04441; EC 2.7.11.24]
- JAK2 (111174651): tyrosine-protein kinase JAK2 [K04447; EC 2.7.10.2]
- AKT1 (111176008): RAC-alpha serine/threonine-protein kinase isoform X1 [K04456; EC 2.7.11.1]
- AKT3 (111177559): RAC-gamma serine/threonine-protein kinase [K04456; EC 2.7.11.1]
- AKT2 (111180855): RAC-beta serine/threonine-protein kinase [K04456; EC 2.7.11.1]
- CHUK (111172396): inhibitor of nuclear factor kappa-B kinase subunit alpha isoform X1 [K04467; EC 2.7.11.10]
- GNAO1 (111165310): guanine nucleotide-binding protein G(o) subunit alpha isoform X1 [K04534]
- BCL2L1 (111184326): bcl-2-like protein 1 isoform X1 [K04570]
- GNAI1 (111164599): guanine nucleotide-binding protein G(i) subunit alpha-1 [K04630]
- GNAI2 (111174368): guanine nucleotide-binding protein G(i) subunit alpha-2 [K04630]
- GNAI3 (111180070): guanine nucleotide-binding protein G(i) subunit alpha [K04630]
- IFNG (111173770): interferon gamma [K04687]
- STAT3 (111166491): signal transducer and activator of transcription 3 isoform X1 [K04692]
- SOCS1 (111163537): suppressor of cytokine signaling 1 [K04694]
- XIAP (111168228): E3 ubiquitin-protein ligase XIAP [K04725; EC 2.3.2.27]
- MYD88 (111164350): myeloid differentiation primary response protein MyD88 isoform X1 [K04729]
- IRAK1 (111170605): interleukin-1 receptor-associated kinase 1 [K04730; EC 2.7.11.1]
- IRAK4 (111174096): interleukin-1 receptor-associated kinase 4 isoform X1 [K04733; EC 2.7.11.1]
- NFKBIA (111173225): NF-kappa-B inhibitor alpha [K04734]
- RELA (111183745): transcription factor p65 isoform X1 [K04735]
- IFNGR1 (111166198): interferon gamma receptor 1 [K05132]
- IFNGR2 (111163885): interferon gamma receptor 2 [K05133]
- IL10RA (111166949): interleukin-10 receptor subunit alpha isoform X1 [K05134]
- IL10RB (111163875): interleukin-10 receptor subunit beta isoform X1 [K05135]
- LY96 (111185560): lymphocyte antigen 96 [K05400]
- IL12A (111174517): interleukin-12 subunit alpha [K05406]
- IL12B (111170635): interleukin-12 subunit beta [K05425]
- IL10 (111184748): interleukin-10 [K05443]
- LAMC1 (111184636): laminin subunit gamma-1 [K05635]
- LAMB1 (111184472): laminin subunit beta-1 [K05636]
- LAMA1 (111163079): laminin subunit alpha-1 isoform X1 [K05637]
- LAMA2 (111168261): laminin subunit alpha-2 [K05637]
- ITGB1 (111178037): integrin beta-1 [K05719]
- LAMA3 (111181472): laminin subunit alpha-3 isoform X1 [K06240]
- LAMA5 (111186816): laminin subunit alpha-5 [K06240]
- LAMA4 (111164771): laminin subunit alpha-4 isoform X1 [K06241]
- LAMB2 (111174406): laminin subunit beta-2 isoform X1 [K06243]
- LAMB3 (111184724): laminin subunit beta-3 [K06244]
- LAMB4 (111184566): LOW QUALITY PROTEIN: laminin subunit beta-4 [K06245]
- LAMC2 (111184637): laminin subunit gamma-2 [K06246]
- LAMC3 (111177115): laminin subunit gamma-3 [K06247]
- PDPK1 (111185202): 3-phosphoinositide-dependent protein kinase 1 isoform X1 [K06276; EC 2.7.11.1]
- ITGA6 (111172869): integrin alpha-6 isoform X1 [K06485]
- 111178664: HLA class II histocompatibility antigen, DM beta chain isoform X1 [K06752]
- 111178666: HLA class II histocompatibility antigen, DM alpha chain isoform X1 [K06752]
- 111178668: HLA class II histocompatibility antigen, DO alpha chain-like [K06752]
- 111178925: boLa class II histocompatibility antigen, DQB*0101 beta chain isoform X2 [K06752]
- 111178927: HLA class II histocompatibility antigen, DQ alpha 2 chain [K06752]
- 111178928: DLA class II histocompatibility antigen, DR-1 beta chain [K06752]
- 111178929: HLA class II histocompatibility antigen, DRB1-4 beta chain isoform X1 [K06752]
- 111178931: HLA class II histocompatibility antigen, DR alpha chain [K06752]
- 115801463: HLA class II histocompatibility antigen, DO beta chain [K06752]
- 115804208: LOW QUALITY PROTEIN: HLA class II histocompatibility antigen, DRB1-4 beta chain-like [K06752]
- IKBKB (111173552): inhibitor of nuclear factor kappa-B kinase subunit beta isoform X1 [K07209; EC 2.7.11.10]
- IKBKG (111170969): NF-kappa-B essential modulator isoform X1 [K07210]
- CIITA (111163553): MHC class II transactivator isoform X1 [K08060; EC 2.7.11.1]
- 111172911: cytochrome c [K08738]
- 111174031: cytochrome c [K08738]
- 111174197: cytochrome c [K08738]
- 111174575: cytochrome c [K08738]
- 111175930: cytochrome c [K08738]
- CYCS (111180543): cytochrome c [K08738]
- PPIF (111183554): peptidyl-prolyl cis-trans isomerase F, mitochondrial [K09565; EC 5.2.1.8]
- TLR2 (111187714): toll-like receptor 2 [K10159]
- TLR4 (111177277): toll-like receptor 4 isoform X1 [K10160]
- JAK1 (111178461): tyrosine-protein kinase JAK1 [K11217; EC 2.7.10.2]
- TYK2 (111166017): non-receptor tyrosine-protein kinase TYK2 isoform X1 [K11219; EC 2.7.10.2]
- STAT1 (111171663): signal transducer and activator of transcription 1-alpha/beta isoform X1 [K11220]
- LDLR (111165995): low-density lipoprotein receptor [K12473]
- NOS2 (111185989): nitric oxide synthase, inducible [K13241; EC 1.14.13.39]
- TGFB1 (111180824): transforming growth factor beta-1 proprotein isoform X1 [K13375]
- TGFB2 (111177477): transforming growth factor beta-2 proprotein isoform X1 [K13376]
- TGFB3 (111176232): transforming growth factor beta-3 proprotein [K13377]
- BIRC2 (111168369): baculoviral IAP repeat-containing protein 2 [K16060]
- BIRC3 (111168370): baculoviral IAP repeat-containing protein 3 isoform X1 [K16060]
- BIRC7 (111186670): baculoviral IAP repeat-containing protein 7 [K16061]
- PIK3CG (111164603): phosphatidylinositol 4,5-bisphosphate 3-kinase catalytic subunit gamma isoform isoform X1 [K21289; EC 2.7.1.153]
- PIK3R5 (111186004): phosphoinositide 3-kinase regulatory subunit 5 isoform X1 [K21290]
- PIK3R6 (111186025): phosphoinositide 3-kinase regulatory subunit 6 isoform X1 [K21290]
